Nicotinate and nicotinamide metabolism - Polymorphobacter sp. PAMC 29334
KEGG pathway poq00760
Organism: Polymorphobacter sp. PAMC 29334 (Prokaryotes > Bacteria > Alphaproteobacteria > Polymorphobacter)
Genes are placed on KEGG's reference pathway by orthology. The organism may not use every step.
Class: Metabolism > Metabolism of cofactors and vitamins

NAD biosynthesis, aspartate => quinolinate => NAD (module M00115, complete in this genome):
1. L-Aspartate => Iminoaspartate. L-Aspartate + Oxygen <=> Iminoaspartate + Hydrogen peroxide (R00481, EC 1.4.3.16). Catalysed by L-aspartate oxidase: nadB (KZX46_09910).
2. Iminoaspartate => Quinolinate. Quinolinate + 2 H2O + Orthophosphate <=> Iminoaspartate + Glycerone phosphate (R04292, EC 2.5.1.72). Catalysed by quinolinate synthase: nadA (KZX46_12735).
3. Quinolinate => Nicotinate D-ribonucleotide. Nicotinate D-ribonucleotide + Diphosphate + CO2 <=> Quinolinate + 5-Phospho-alpha-D-ribose 1-diphosphate (R03348, EC 2.4.2.19). Catalysed by nicotinate-nucleotide pyrophosphorylase (carboxylating): nadC (KZX46_12745).
4. Nicotinate D-ribonucleotide <=> Deamino-NAD+. ATP + Nicotinate D-ribonucleotide <=> Diphosphate + Deamino-NAD+ (R03005, EC 2.7.7.18). Catalysed by nicotinate-nucleotide adenylyltransferase: KZX46_04510.
5. Deamino-NAD+ => NAD+. ATP + Deamino-NAD+ + Ammonia <=> AMP + Diphosphate + NAD+ (R00189, EC 6.3.1.5). Catalysed by NAD+ synthase: KZX46_18115.

Further reactions:
* Maleamate => Maleic acid. Maleic acid + Ammonia <=> Maleamate + H2O (R03540, EC 3.5.1.107). Catalysed by maleamate amidohydrolase: KZX46_13160, KZX46_14015.
* Maleic acid <=> Fumarate (R01087, EC 5.2.1.1). Catalysed by maleate isomerase: KZX46_10835, KZX46_14040.
* Succinate semialdehyde => Succinate. Succinate semialdehyde + NAD+ + H2O <=> Succinate + NADH + H+ (R00713, EC 1.2.1.16). Catalysed by succinate-semialdehyde dehydrogenase / glutarate-semialdehyde dehydrogenase: KZX46_01350.
* Succinate semialdehyde => Succinate. Succinate semialdehyde + NADP+ + H2O <=> Succinate + NADPH + H+ (R00714, EC 1.2.1.16, 1.2.1.79). Catalysed by succinate-semialdehyde dehydrogenase / glutarate-semialdehyde dehydrogenase: KZX46_01350.
* Nicotinate D-ribonucleotide => Nicotinate D-ribonucleoside. Nicotinate D-ribonucleotide + H2O <=> Nicotinate D-ribonucleoside + Orthophosphate (R03346, EC 3.1.3.5). Catalysed by 5'/3'-nucleotidase: surE (KZX46_18975).
* Deamino-NAD+ => Nicotinate D-ribonucleotide. Deamino-NAD+ + H2O <=> AMP + Nicotinate D-ribonucleotide (R03004, EC 3.6.1.22, 3.6.1.9). Catalysed by NAD+ diphosphatase: nudC (KZX46_17000); nucleoside triphosphate diphosphatase: mazG (KZX46_15695).
* NAD+ => Nicotinamide D-ribonucleotide. NAD+ + H2O <=> AMP + Nicotinamide D-ribonucleotide (R00103, EC 3.6.1.22, 3.6.1.9). Catalysed by NAD+ diphosphatase: nudC; nucleoside triphosphate diphosphatase: mazG.
* Nicotinamide D-ribonucleotide <=> NAD+. ATP + Nicotinamide D-ribonucleotide <=> Diphosphate + NAD+ (R00137, EC 2.7.7.18). Catalysed by nicotinate-nucleotide adenylyltransferase: KZX46_04510.
* NAD+ => NADP+. ATP + NAD+ <=> ADP + NADP+ (R00104, EC 2.7.1.23). Catalysed by NAD+ kinase: KZX46_12535.
* NAD+ => Nicotinamide. NAD+ + Histone N6-acetyl-L-lysine + H2O <=> Nicotinamide + Histone-L-lysine + O-Acetyl-ADP-ribose + H+ (R10633, EC 2.3.1.286). Catalysed by NAD-dependent protein deacetylase/lipoamidase: KZX46_20145.
* NAD+ => Nicotinamide. NAD+ + Protein N6-acetyl-L-lysine + H2O <=> Nicotinamide + Protein lysine + O-Acetyl-ADP-ribose + H+ (R10634, EC 2.3.1.286). Catalysed by NAD-dependent protein deacetylase/lipoamidase: KZX46_20145.
* NAD+ <=> NADP+. NADPH + NAD+ + H+ <=> NADP+ + NADH + H+ (R13176, EC 7.1.1.1). Catalysed by proton-translocating NAD(P)+ transhydrogenase subunit alpha: KZX46_09530, KZX46_09540, KZX46_01340, KZX46_01345; proton-translocating NAD(P)+ transhydrogenase subunit beta: KZX46_09525, KZX46_01335.
* Nicotinamide D-ribonucleotide => Nicotinate D-ribonucleotide. Nicotinamide D-ribonucleotide + H2O <=> Nicotinate D-ribonucleotide + Ammonia (R02322, EC 3.5.1.42). Catalysed by nicotinamide-nucleotide amidase: KZX46_15750.
* Nicotinamide D-ribonucleotide => Nicotinamide-beta-riboside. Nicotinamide D-ribonucleotide + H2O <=> Nicotinamide-beta-riboside + Orthophosphate (R02323, EC 3.1.3.5). Catalysed by 5'/3'-nucleotidase: surE.

Compounds on the reference map, across all species:
NAD+; NADP+; Pyruvate; Succinate; L-Aspartate; Glycerone phosphate; Fumarate; Nicotinamide; Propanoate; Succinate semialdehyde; Nicotinate; 4-Aminobutanoate; Nicotinamide D-ribonucleotide; Nicotine; Deamino-NAD+; 2,3-Dimethylmaleate; 6-Hydroxynicotinate; (S)-6-Hydroxynicotine; 2,5-Dihydroxypyridine; Nicotinate D-ribonucleotide; 6-Hydroxypseudooxynicotine; Maleic acid; Maleamate; Methylitaconate; 1-Methylnicotinamide; 2-Methyleneglutarate; (R)-6-Hydroxynicotine; 2,6-Dihydroxypyridine; Nicotinamide-beta-riboside; 2,3,6-Trihydroxypyridine; (2R,3S)-2,3-Dimethylmalate; Quinolinate; 6-Oxo-1,4,5,6-tetrahydronicotinate; Nicotinurate; Iminoaspartate; Nicotinate D-ribonucleoside; N1-Methyl-2-pyridone-5-carboxamide; N1-Methyl-4-pyridone-5-carboxamide; 1-Methylpyrrolinium; 2,6-Dihydroxynicotinate; 2,6-Dihydroxypseudooxynicotine; 4-Methylaminobutyrate; 2,6-Dihydroxy-N-methylmyosmine; Blue pigment; 2-Formylglutarate; (R)-Nicotine; (S)-2-(Hydroxymethyl)glutarate; N-Formylmaleamic acid; 4-Oxo-1-(3-pyridyl)-1-butanone; 3-Succinoylpyridine; 6-Hydroxy-3-succinoylpyridine; Pseudooxynicotine; 3,3'-Bipyridine-2,2',5,5',6,6'-hexol; 5-(N-Methyl-4,5-dihydro-1H-pyrrol-2-yl)pyridin-2-ol; N-Methylmyosmine

Modules complete in this genome:
* NAD biosynthesis, aspartate => quinolinate => NAD (M00115)

Related pathways:
* Citrate cycle (TCA cycle); Alanine, aspartate and glutamate metabolism; Tryptophan metabolism; Pyruvate metabolism; C5-Branched dibasic acid metabolism
